Thiamine diphosphate biosynthesis in Moraxella bovoculi 237

Class: Cofactor biosynthesis. Proteins placed by automatic annotation (unreviewed entries).

Sub-pathway: thiamine phosphate from 4-amino-2-methyl-5-diphosphomethylpyrimidine and 4-methyl-5-(2-phosphoethyl)-thiazole
Step 1 of 1: thiamine phosphate synthase (EC 2.5.1.3). Genes: thiE (MBO_01660, A0A066UFK2)
  4-methyl-5-(2-phosphooxyethyl)-thiazole + 4-amino-2-methyl-5-(diphosphooxymethyl)pyrimidine + H(+) = thiamine phosphate + diphosphate [RHEA:22328]
  2-[(2R,5Z)-2-carboxy-4-methylthiazol-5(2H)-ylidene]ethyl phosphate + 4-amino-2-methyl-5-(diphosphooxymethyl)pyrimidine + 2 H(+) = thiamine phosphate + CO2 + diphosphate [RHEA:47844]
  2-(2-carboxy-4-methylthiazol-5-yl)ethyl phosphate + 4-amino-2-methyl-5-(diphosphooxymethyl)pyrimidine + 2 H(+) = thiamine phosphate + CO2 + diphosphate [RHEA:47848]

Sub-pathway: thiamine diphosphate from thiamine phosphate
Step 1 of 1: thiamine-phosphate kinase (EC 2.7.4.16). Genes: thiL (MBO_00345, A0A066UG99)
  thiamine phosphate + ATP = thiamine diphosphate + ADP [RHEA:15913]

Not placed at a step:
Member: phosphomethylpyrimidine synthase (EC 4.1.99.17). Genes: thiC (MBO_03577, A0A066UHR7)
  5-amino-1-(5-phospho-beta-D-ribosyl)imidazole + S-adenosyl-L-methionine = 4-amino-2-methyl-5-(phosphooxymethyl)pyrimidine + CO + 5'-deoxyadenosine + formate + L-methionine + 3 H(+) [RHEA:24840]
Member: thiazole synthase (EC 2.8.1.10). Genes: thiG (MBO_06883, A0A066UFQ1)
  [ThiS sulfur-carrier protein]-C-terminal-Gly-aminoethanethioate + 2-iminoacetate + 1-deoxy-D-xylulose 5-phosphate = [ThiS sulfur-carrier protein]-C-terminal Gly-Gly + 2-[(2R,5Z)-2-carboxy-4-methylthiazol-5(2H)-ylidene]ethyl phosphate + 2 H2O + H(+) [RHEA:26297]
Member: aminopyrimidine aminohydrolase (EC 3.5.99.2). Genes: MBO_09463 (A0A066UJF5)
  4-amino-5-aminomethyl-2-methylpyrimidine + H2O = 4-amino-5-hydroxymethyl-2-methylpyrimidine + NH4(+) [RHEA:31799]
  thiamine + H2O = 5-(2-hydroxyethyl)-4-methylthiazole + 4-amino-5-hydroxymethyl-2-methylpyrimidine + H(+) [RHEA:17509]
Other members. Genes: MBO_08377 (A0A066UBT9)
